EMBL GEMs Moritella viscosa: Oxidative Phosphorylation
Organism: Moritella viscosa
31 reactions and 45 genes.
The model file names no subsystems; reactions are grouped by the subsystem or pathway that their identifiers have in BiGG, VMH, KEGG or MetaCyc, so a group may be only a fragment of its pathway.

1. Cytochrome oxidase bd (ubiquinol-8: 2 protons) (CYTBD)
   2 H+ [cytosol] + 0.5 O2 [cytosol] + Ubiquinol-8 [cytosol] -> H2O [cytosol] + Ubiquinone-8 [cytosol] + 2 H+ [extracellular space]
   Genes: WP_045110496.1 and WP_045110497.1

2. Cytochrome oxidase bd (ubiquinol-8: 2 protons) (periplasm) (CYTBDpp)
   2 H+ [cytosol] + 0.5 O2 [cytosol] + Ubiquinol-8 [cytosol] -> H2O [cytosol] + Ubiquinone-8 [cytosol] + 2 H+ [periplasm]
   Genes: WP_045110496.1 and WP_045110497.1

3. Glycerol-3-phosphate dehydrogenase (ubiquinone-8) (G3PD5)
   Glycerol 3-phosphate + Ubiquinone-8 -> Dihydroxyacetone phosphate + Ubiquinol-8  (cytosol)
   Genes: glpD [WP_045110000_1] or BT797_RS11820 [WP_045111992_1] or (glpB [WP_045111322_1] and glpC [WP_045111323_1]) or (WP_045111321.1 and glpB [WP_045111322_1] and glpC [WP_045111323_1])

4. D-lactate dehydrogenase (LDH_D2)
   D-Lactate + Ubiquinone-8 -> Pyruvate + Ubiquinol-8  (cytosol)
   Genes: WP_045109071.1

5. L-Lactate dehydrogenase (ubiquinone) (L_LACD2), EC 1.1.2.3
   L-Lactate + Ubiquinone-8 -> Pyruvate + Ubiquinol-8  (cytosol)
   Genes: WP_045109475.1 and BT797_RS22745 [WP_045109476_1] and BT797_RS22740 [WP_045109477_1]

6. NADH dehydrogenase (ubiquinone-8 ) (NADH5)
   H+ + NADH + Ubiquinone-8 -> NAD+ + Ubiquinol-8  (cytosol)
   Genes: BT797_RS00485 [WP_045108849_1] or BT797_RS06445 [WP_045109975_1]

7. NADPH Quinone Reductase (Ubiquinone-8) (NADPHQR2)
   H+ + NADPH + Ubiquinone-8 -> NADP+ + Ubiquinol-8  (cytosol)
   Genes: WP_045110022.1

8. NAD transhydrogenase (NADTRHD), EC 1.6.1.3
   NAD+ + NADPH -> NADH + NADP+  (cytosol)
   Genes: BT797_RS06270 [WP_045109945_1] and pntB [WP_045109946_1]

9. Nitrite Reductase (NADH) (NTRIR2x), EC 1.7.1.4
   5 H+ + 3 NADH + Nitrite -> 2 H2O + 3 NAD+ + Ammonium  (cytosol)
   Genes: (nirD [WP_045110586_1] and nirB [WP_045110587_1]) or (nirD [WP_045110586_1] and nirB [WP_045112060_1])

10. QRr
   H+ + NADPH + Ubiquinone -> NADP+ + Ubiquinol  (cytosol)
   Genes: WP_045110022.1

11. Succinate dehyrdogenase (SUCD4)
   FADH2 + Ubiquinone-8 -> FAD + Ubiquinol-8  (cytosol)
   Genes: sdhC [WP_045110226_1] and sdhD [WP_045110227_1] and sdhA [WP_045110228_1] and BT797_RS07675 [WP_045110229_1]

12. NAD(P) transhydrogenase (THD2), EC 1.6.1.1
   NADH [cytosol] + NADP+ [cytosol] + 2 H+ [extracellular space] -> 2 H+ [cytosol] + NAD+ [cytosol] + NADPH [cytosol]
   Genes: BT797_RS06270 [WP_045109945_1] and pntB [WP_045109946_1]

13. NAD(P) transhydrogenase (periplasm) (THD2pp), EC 1.6.1.1
   NADH [cytosol] + NADP+ [cytosol] + 2 H+ [periplasm] -> 2 H+ [cytosol] + NAD+ [cytosol] + NADPH [cytosol]
   Genes: BT797_RS06270 [WP_045109945_1] and pntB [WP_045109946_1]

14. Thioredoxin reductase (NADPH) (TRDR), EC 1.8.1.9
   H+ + NADPH + Oxidized thioredoxin -> NADP+ + Reduced thioredoxin  (cytosol)
   Genes: WP_045109771.1 or WP_045111310.1 or WP_045111388.1 or (trxA [WP_045108539_1] and WP_045111388.1) or (BT797_RS04175 [WP_045111295_1] and WP_045111388.1)

15. CYO1b
   0.5 O2 + 2 Ferrocytochrome c C42H53FeN8O6S2 -> H2O + 2 Ferricytochrome c  (cytosol)
   Genes: (ccoN [WP_045110441_1] and ccoO [WP_045110442_1] and BT797_RS19355 [WP_045110443_1] and WP_045110444.1) or (coxB [WP_045111439_1] and WP_045111440.1 and BT797_RS08685 [WP_045111441_1] and WP_045112644.1)

16. CYO1 KT (CYO1_KT)
   2 H+ [cytosol] + Ubiquinol-8 [cytosol] + 2 Ferricytochrome c [cytosol] -> Ubiquinone-8 [cytosol] + 2 H+ [periplasm] + 2 Ferrocytochrome c C42H53FeN8O6S2 [cytosol]
   Genes: BT797_RS12560 [WP_045112132_1] and BT797_RS12565 [WP_045112133_1] and petA [WP_045112134_1]

17. Cytochrome oxidase bd (menaquinol-8: 2 protons) (periplasm) (CYTBD2pp)
   2 H+ [cytosol] + Menaquinol 8 [cytosol] + 0.5 O2 [cytosol] -> H2O [cytosol] + Menaquinone 8 [cytosol] + 2 H+ [periplasm]
   Genes: WP_045110496.1 and WP_045110497.1

18. Glycerol-3-phosphate dehydrogenase (menaquinone-8) (G3PD6)
   Glycerol 3-phosphate + Menaquinone 8 -> Dihydroxyacetone phosphate + Menaquinol 8  (cytosol)
   Genes: BT797_RS11820 [WP_045111992_1] or (glpB [WP_045111322_1] and glpC [WP_045111323_1]) or (WP_045111321.1 and glpB [WP_045111322_1] and glpC [WP_045111323_1])

19. Trimethylamine N-oxide reductase (menaquinol 8) (TMAOR1e)
   Menaquinol 8 [cytosol] + H+ [extracellular space] + Trimethylamine N-oxide [extracellular space] -> Menaquinone 8 [cytosol] + H2O [extracellular space] + Trimethylamine [extracellular space]
   Genes: WP_045108685.1 and WP_045108686.1

20. L-Lactate dehydrogenase (menaquinone) (L_LACD3), EC 1.1.2.3
   L-Lactate + Menaquinone 8 -> Menaquinol 8 + Pyruvate  (cytosol)
   Genes: WP_045109475.1 and BT797_RS22745 [WP_045109476_1] and BT797_RS22740 [WP_045109477_1]

21. Trimethylamine N-oxide reductase (menaquinol 8) (periplasm) (TMAOR1pp)
   Menaquinol 8 [cytosol] + H+ [periplasm] + Trimethylamine N-oxide [periplasm] -> Menaquinone 8 [cytosol] + H2O [periplasm] + Trimethylamine [periplasm]
   Genes: WP_045108685.1 and WP_045108686.1

22. NADH dehydrogenase (menaquinone-8 & 0 protons) (NADH10)
   H+ + Menaquinone 8 + NADH -> Menaquinol 8 + NAD+  (cytosol)
   Genes: BT797_RS00485 [WP_045108849_1] or BT797_RS02005 [WP_045109113_1]

23. NADPH Quinone Reductase (Menaquinone-8) (NADPHQR3)
   H+ + Menaquinone 8 + NADPH -> Menaquinol 8 + NADP+  (cytosol)
   Genes: BT797_RS02005 [WP_045109113_1]

24. Dimethyl sulfoxide reductase (Demethylmenaquinol 8) (periplasm) (DMSOR2pp)
   2-Demethylmenaquinol 8 [cytosol] + Dimethyl sulfoxide [periplasm] -> 2-Demethylmenaquinone 8 [cytosol] + Dimethyl sulfide [periplasm] + H2O [periplasm]

25. Glycerol-3-phosphate dehydrogenase (demethylmenaquinone-8) (G3PD7), EC 1.1.99.5
   2-Demethylmenaquinone 8 + Glycerol 3-phosphate -> 2-Demethylmenaquinol 8 + Dihydroxyacetone phosphate  (cytosol)
   Genes: BT797_RS11820 [WP_045111992_1] or (glpB [WP_045111322_1] and glpC [WP_045111323_1]) or (WP_045111321.1 and glpB [WP_045111322_1] and glpC [WP_045111323_1])

26. Tetrathionate Dehydrogenase Demethylmenaquinol 8 periplasm (TETDHpp2)
   2-Demethylmenaquinol 8 [cytosol] + Tetrathionate [periplasm] -> 2-Demethylmenaquinone 8 [cytosol] + 2 H+ [periplasm] + 2 Thiosulfate [periplasm]

27. NADH dehydrogenase (demethylmenaquinone-8 & 0 protons) (NADH9)
   2-Demethylmenaquinone 8 + H+ + NADH -> 2-Demethylmenaquinol 8 + NAD+  (cytosol)
   Genes: BT797_RS00485 [WP_045108849_1]

28. Trimethylamine N-oxide reductase (demethylmenaquinol 8) (TMAOR2e)
   2-Demethylmenaquinol 8 [cytosol] + H+ [extracellular space] + Trimethylamine N-oxide [extracellular space] -> 2-Demethylmenaquinone 8 [cytosol] + H2O [extracellular space] + Trimethylamine [extracellular space]
   Genes: WP_045108685.1 and WP_045108686.1

29. Trimethylamine N-oxide reductase (demethylmenaquinol 8) (periplasm) (TMAOR2pp)
   2-Demethylmenaquinol 8 [cytosol] + H+ [periplasm] + Trimethylamine N-oxide [periplasm] -> 2-Demethylmenaquinone 8 [cytosol] + H2O [periplasm] + Trimethylamine [periplasm]
   Genes: WP_045108685.1 and WP_045108686.1

30. Fumarate reductase (FRD7)
   Fumarate + Ubiquinol-8 -> Ubiquinone-8 + Succinate  (cytosol)
   Genes: frdA [WP_045109673_1] and BT797_RS04730 [WP_045109674_1] and BT797_RS04735 [WP_045109675_1] and frdD [WP_045109676_1]

31. Succinate dehydrogenase (irreversible) (SUCDi)
   Ubiquinone-8 + Succinate -> Fumarate + Ubiquinol-8  (cytosol)
   Genes: sdhC [WP_045110226_1] and sdhD [WP_045110227_1] and sdhA [WP_045110228_1] and BT797_RS07675 [WP_045110229_1]

Genes: ccoN, ccoO, BT797_RS19355, WP_045110444.1, coxB, WP_045111440.1, BT797_RS08685, WP_045112644.1, BT797_RS12560, BT797_RS12565, petA, WP_045110496.1, WP_045110497.1, frdA, BT797_RS04730, BT797_RS04735, frdD, glpD, BT797_RS11820, glpB, glpC, WP_045111321.1, WP_045109071.1, WP_045109475.1, BT797_RS22745, BT797_RS22740, BT797_RS00485, BT797_RS02005, BT797_RS06445, WP_045110022.1, BT797_RS06270, pntB, nirD, nirB, sdhC, sdhD, sdhA, BT797_RS07675, WP_045108685.1, WP_045108686.1, WP_045109771.1, WP_045111310.1, WP_045111388.1, trxA, BT797_RS04175